Organism: Gordonia hirsuta DSM 44140 = NBRC 16056. Proteins placed by automatic annotation (unreviewed entries).

Other members. Genes: efp (GOHSU_18_00910, L7L9A0)

Pathway: polypeptide chain elongation (protein biosynthesis) in Gordonia hirsuta DSM 44140 = NBRC 16056.
